Urate degradation in Falsochrobactrum shanghaiense

Class: Purine metabolism. Proteins placed by automatic annotation (unreviewed entries).

Other members. Genes: DKP76_01070 (A0A316JB17)
